A KEGG organism pathway
Organism: Spirochaeta africana (Prokaryotes > Bacteria > Spirochaetota > Spirochaeta)
Projected from a reference pathway through KEGG orthologs, so not all of it need apply to this organism.

Reactions
  di-trans,poly-cis-Undecaprenyl diphosphate => di-trans,poly-cis-Undecaprenyl phosphate. di-trans,poly-cis-Undecaprenyl diphosphate + H2O <=> di-trans,poly-cis-Undecaprenyl phosphate + Orthophosphate (R05627, EC 3.6.1.27). Catalysed by undecaprenyl-diphosphatase: Spiaf_0596.
  UDP-N-acetyl-D-glucosamine + di-trans,poly-cis-Undecaprenyl phosphate => N-Acetyl-alpha-D-glucosaminyl-diphospho-ditrans,octacis-undecaprenol. UDP-N-acetyl-D-glucosamine + di-trans,poly-cis-Undecaprenyl phosphate <=> N-Acetyl-alpha-D-glucosaminyl-diphospho-ditrans,octacis-undecaprenol + UMP (R12859, EC 2.7.8.33). Catalysed by UDP-GlcNAc:undecaprenyl-phosphate/decaprenyl-phosphate GlcNAc-1-phosphate transferase: Spiaf_0067.
  N-Acetyl-alpha-D-glucosaminyl-diphospho-ditrans,octacis-undecaprenol + UDP-N-acetyl-D-mannosamine => N-Acetyl-beta-D-mannosaminyl-(1->4)-N-acetyl-alpha-D-glucosaminyl-diphospho-ditrans,octacis-undecaprenol. UDP-N-acetyl-D-mannosamine + N-Acetyl-alpha-D-glucosaminyl-diphospho-ditrans,octacis-undecaprenol <=> N-Acetyl-beta-D-mannosaminyl-(1->4)-N-acetyl-alpha-D-glucosaminyl-diphospho-ditrans,octacis-undecaprenol + UDP (R06129, EC 2.4.1.187). Catalysed by N-acetylglucosaminyldiphosphoundecaprenol N-acetyl-beta-D-mannosaminyltransferase: Spiaf_2776.
  UDP-D-glucose + 1,2-Diacyl-sn-glycerol => alpha-Glc-DAG. UDP-D-glucose + 1,2-Diacyl-sn-glycerol <=> UDP + alpha-Glc-DAG (R12902, EC 2.4.1.337). Catalysed by 1,2-diacylglycerol 3-alpha-glucosyltransferase: Spiaf_0092, Spiaf_0093.

Other genes on the map
  Spiaf_1880: transcriptional regulator [K01005; EC 2.7.8.-]

This pathway is Teichoic acid biosynthesis - Spirochaeta africana.
KEGG pathway sfc00552
Class: Metabolism > Glycan biosynthesis and metabolism
